Regulon: augustus_masked-scaffold00589-abinit-gene-0.13 targets (part 4 of 4)
Species: Castanea mollissima
Database: PlantRegMap

Genes with the motif in their promoter, continued:
snap_masked-scaffold37786-abinit-gene-0.1 snap_masked-scaffold38216-abinit-gene-0.2 snap_masked-scaffold39396-abinit-gene-0.2 snap_masked-scaffold39397-abinit-gene-0.2 snap_masked-scaffold39435-abinit-gene-0.2 snap_masked-scaffold39435-abinit-gene-0.3 snap_masked-scaffold39770-abinit-gene-0.5 snap_masked-scaffold40299-abinit-gene-0.2 snap_masked-scaffold40531-abinit-gene-0.1 snap_masked-scaffold40921-abinit-gene-0.5 snap_masked-scaffold41034-abinit-gene-0.3 snap_masked-scaffold41153-abinit-gene-0.1 snap_masked-scaffold41153-abinit-gene-0.2
